D-alanine biosynthesis in Sulfuriferula multivorans

Class: Amino-acid biosynthesis. Proteins placed by automatic annotation (unreviewed entries).

Sub-pathway: D-alanine from L-alanine
Step 1 of 1: alanine racemase (EC 5.1.1.1). Genes: SFMTTN_1916 (A0A401JER9)
  L-alanine = D-alanine [RHEA:20249]
